# Cysteine and methionine metabolism - Raphanus sativus (radish)
KEGG pathway rsz00270
Organism: Raphanus sativus (radish) (Eukaryotes > Plants > Eudicots > Mustard family)
The steps and any description are KEGG's general ones. This genome's genes are matched to them by orthology.
Class: Metabolism > Amino acid metabolism

Cysteine and methionine are sulfur-containing amino acids. Cysteine is synthesized from serine through different pathways in different organism groups. In bacteria and plants, cysteine is converted from serine (via acetylserine) by transfer of hydrogen sulfide. In animals, methionine-derived homocysteine is used as sulfur source and its condensation product with serine (cystathionine) is converted to cysteine. Cysteine is metabolized to pyruvate in multiple routes. Methionine is an essential amino acid, which animals cannot synthesize. In bacteria and plants, methionine is synthesized from aspartate. S-Adenosylmethionine (SAM), synthesized from methionine and ATP, is a methyl group donor in many important transfer reactions including DNA methylation for regulation of gene expression. SAM may also be used to regenerate methionine in the methionine salvage pathway.

Methionine salvage pathway (module M00034, complete in this genome):
1. L-Methionine => S-Adenosyl-L-methionine. Orthophosphate + Diphosphate + S-Adenosyl-L-methionine <=> ATP + L-Methionine + H2O (R00177, EC 2.5.1.6). Catalysed by S-adenosylmethionine synthetase: 108808970, 108811687, 108811774, 108827991, 108845760, 108847942, 108855363, 108862000, 130501059, 130502303, 130502460, 130506786, 130507325, 130507345.
2. S-Adenosyl-L-methionine => S-Adenosylmethioninamine. S-Adenosyl-L-methionine + H+ <=> S-Adenosylmethioninamine + CO2 (R00178, EC 4.1.1.50). Catalysed by S-adenosylmethionine decarboxylase: 108812509, 108816169, 108833562, 108845582, 108845606, 108846828, 108861791, 130494338, 130494546, 130501339.
3. S-Adenosylmethioninamine => 5'-Methylthioadenosine. S-Adenosylmethioninamine + Putrescine <=> 5'-Methylthioadenosine + Spermidine (R01920, EC 2.5.1.16). Catalysed by spermidine synthase: 108809148, 108823778, 108833037, 108842787.
4. 5'-Methylthioadenosine => 5-Methylthio-D-ribose. 5'-Methylthioadenosine + H2O <=> Adenine + 5-Methylthio-D-ribose (R01401, EC 3.2.2.16). Catalysed by 5'-methylthioadenosine nucleosidase: 108822950, 108823051, 130498902, 130499137, 130506257.
5. 5-Methylthio-D-ribose => S-Methyl-5-thio-D-ribose 1-phosphate. ATP + 5-Methylthio-D-ribose <=> ADP + S-Methyl-5-thio-D-ribose 1-phosphate (R04143, EC 2.7.1.100). Catalysed by 5-methylthioribose kinase: 108815336, 130505848.
6. S-Methyl-5-thio-D-ribose 1-phosphate <=> S-Methyl-5-thio-D-ribulose 1-phosphate (R04420, EC 5.3.1.23). Catalysed by methylthioribose-1-phosphate isomerase: 108856582.
7. S-Methyl-5-thio-D-ribulose 1-phosphate => 2,3-Diketo-5-methylthiopentyl-1-phosphate. S-Methyl-5-thio-D-ribulose 1-phosphate <=> 2,3-Diketo-5-methylthiopentyl-1-phosphate + H2O (R07392, EC 4.2.1.109). Catalysed by methylthioribulose 1-phosphate dehydratase / enolase-phosphatase E1: 108818799, 108819495.
8. 2,3-Diketo-5-methylthiopentyl-1-phosphate => 2-Hydroxy-3-keto-5-methylthiopentenyl-1-phosphate. Reaction R07393. No gene is listed for this step.
9. 2-Hydroxy-3-keto-5-methylthiopentenyl-1-phosphate => 1,2-Dihydroxy-5-(methylthio)pent-1-en-3-one. Reaction R07394. No gene is listed for this step.
- Alternative to steps 8-9: 2,3-Diketo-5-methylthiopentyl-1-phosphate => 1,2-Dihydroxy-5-(methylthio)pent-1-en-3-one. 2,3-Diketo-5-methylthiopentyl-1-phosphate + H2O <=> 1,2-Dihydroxy-5-(methylthio)pent-1-en-3-one + Orthophosphate (R07395, EC 3.1.3.77). Catalysed by methylthioribulose 1-phosphate dehydratase / enolase-phosphatase E1: 108818799, 108819495.
10. 1,2-Dihydroxy-5-(methylthio)pent-1-en-3-one => 4-Methylthio-2-oxobutanoic acid. 1,2-Dihydroxy-5-(methylthio)pent-1-en-3-one + Oxygen <=> 4-Methylthio-2-oxobutanoic acid + Formate (R07364, EC 1.13.11.54). Catalysed by 1,2-dihydroxy-3-keto-5-methylthiopentene dioxygenase: 108828440, 108842750, 108842751.
11. 4-Methylthio-2-oxobutanoic acid => L-Methionine. 4-Methylthio-2-oxobutanoic acid + L-Glutamate <=> L-Methionine + 2-Oxoglutarate (R07396, EC 2.6.1.5). Catalysed by tyrosine aminotransferase: 108807388, 108810163, 108813278, 108818723, 108820767, 108835078, 108836108, 108839484, 108841903, 108846081, 108852514, 108853702, 108854582, 130502282, 130508120. Alternatively: L-Glutamine + 4-Methylthio-2-oxobutanoic acid <=> 2-Oxoglutaramate + L-Methionine (R12507, EC 2.6.1.117). Catalysed by L-glutamine---4-(methylsulfanyl)-2-oxobutanoate aminotransferase: 108818209.

Methionine biosynthesis, aspartate => homoserine => methionine (module M00017, complete in this genome):
1. L-Aspartate => 4-Phospho-L-aspartate. ATP + L-Aspartate <=> ADP + 4-Phospho-L-aspartate (R00480, EC 2.7.2.4). Catalysed by aspartate kinase: 108817220, 108820439, 108842679, 108843885; bifunctional aspartokinase / homoserine dehydrogenase 1: 108842343, 108862670.
2. 4-Phospho-L-aspartate => L-Aspartate 4-semialdehyde. L-Aspartate 4-semialdehyde + Orthophosphate + NADP+ <=> 4-Phospho-L-aspartate + NADPH + H+ (R02291, EC 1.2.1.11). Catalysed by aspartate-semialdehyde dehydrogenase: 108821414, 108822524, 108851442, 130504032.
3. L-Aspartate 4-semialdehyde <=> L-Homoserine. L-Homoserine + NAD+ <=> L-Aspartate 4-semialdehyde + NADH + H+ (R01773, EC 1.1.1.3). Catalysed by bifunctional aspartokinase / homoserine dehydrogenase 1: 108842343, 108862670. Alternatively: L-Homoserine + NADP+ <=> L-Aspartate 4-semialdehyde + NADPH + H+ (R01775, EC 1.1.1.3). Catalysed by bifunctional aspartokinase / homoserine dehydrogenase 1: 108842343, 108862670.
4. L-Homoserine <=> O-Succinyl-L-homoserine. Reaction R01777. No gene is listed for this step.
5. O-Succinyl-L-homoserine => L-Cystathionine. O-Succinyl-L-homoserine + L-Cysteine <=> L-Cystathionine + Succinate (R03260, EC 2.5.1.48). Catalysed by cystathionine gamma-synthase: 108805200, 108816558, 108859429.
6. From the product of step 3: L-Homoserine => O-Phospho-L-homoserine. ATP + L-Homoserine <=> ADP + O-Phospho-L-homoserine (R01771, EC 2.7.1.39). Catalysed by homoserine kinase: 108828453, 108863361.
7. O-Phospho-L-homoserine => L-Cystathionine. O-Phospho-L-homoserine + L-Cysteine <=> L-Cystathionine + Orthophosphate (R13363, EC 2.5.1.160). Catalysed by plant cystathionine gamma-synthase: 108805200, 108816558, 108859429.
8. L-Cystathionine => L-Homocysteine. L-Cystathionine + H2O <=> L-Homocysteine + Ammonia + Pyruvate (R01286, EC 4.4.1.13). Catalysed by cysteine-S-conjugate beta-lyase: 108831221, 130511770.
9. L-Homocysteine => L-Methionine. 5-Methyltetrahydropteroyltri-L-glutamate + L-Homocysteine <=> Tetrahydropteroyltri-L-glutamate + L-Methionine (R04405, EC 2.1.1.14). Catalysed by 5-methyltetrahydropteroyltriglutamate--homocysteine methyltransferase: 108814831, 108817566, 108839717, 108847402, 108847732, 108863130, 130501733.

Ethylene biosynthesis, methionine => ethylene (module M00368, complete in this genome):
1. L-Methionine => S-Adenosyl-L-methionine. Reaction R00177 (108808970, 108811687, 108811774, 108827991, 108845760, 108847942, 108855363, 108862000, 130501059, 130502303, 130502460, 130506786, 130507325, 130507345), as in step 1 of module M00034.
2. S-Adenosyl-L-methionine => 1-Aminocyclopropane-1-carboxylate. S-Adenosyl-L-methionine <=> 1-Aminocyclopropane-1-carboxylate + 5'-Methylthioadenosine (R00179, EC 4.4.1.14). Catalysed by 1-aminocyclopropane-1-carboxylate synthase: 108810287, 108827978, 108834828, 108840732, 108841986, 108844731, 108852117, 108852226, 108852663, 108861750, 130498480, 130503545, 130506075, 130507193, 130507600; 1-aminocyclopropane-1-carboxylate synthase 1/2/6: 108828192, 108830480, 108861871, 108862661.
3. 1-Aminocyclopropane-1-carboxylate => Ethylene. 1-Aminocyclopropane-1-carboxylate + Ascorbate + Oxygen <=> Ethylene + Cyanide ion + Dehydroascorbate + CO2 + 2 H2O (R07214, EC 1.14.17.4). Catalysed by aminocyclopropanecarboxylate oxidase: 108809037, 108810298, 108820869, 108828443, 108829559, 108834808, 108836259, 108850553.

Cysteine biosynthesis, serine => cysteine (module M00021, complete in this genome):
1. L-Serine <=> O-Acetyl-L-serine. L-Serine + Acetyl-CoA <=> O-Acetyl-L-serine + CoA (R00586, EC 2.3.1.30). Catalysed by serine O-acetyltransferase: 108805350, 108805414, 108812711, 108822823, 108828608, 108843868, 108861934, 130503721.
2. O-Acetyl-L-serine + Hydrogen sulfide => L-Cysteine. O-Acetyl-L-serine + Hydrogen sulfide <=> L-Cysteine + Acetate (R00897, EC 2.5.1.47). Catalysed by cysteine synthase: 108805389, 108810348, 108820082, 108823519, 108827680, 108830500, 108834645, 108834941, 108835881, 108841880, 108848483, 108854213, 108861860, 108861861, 130494575; L-3-cyanoalanine synthase/ cysteine synthase: 108855811, 108863440.

Methionine degradation (module M00035, partly present):
1. L-Methionine => S-Adenosyl-L-methionine. Reaction R00177 (108808970, 108811687, 108811774, 108827991, 108845760, 108847942, 108855363, 108862000, 130501059, 130502303, 130502460, 130506786, 130507325, 130507345), as in step 1 of module M00034.
2. S-Adenosyl-L-methionine => S-Adenosyl-L-homocysteine. S-Adenosyl-L-methionine + DNA cytosine <=> S-Adenosyl-L-homocysteine + 5-Methylcytosine in DNA (R04858, EC 2.1.1.37). Catalysed by DNA (cytosine-5)-methyltransferase 1: 108807343, 108812222, 108829897, 108843473, 108850263, 108853226, 108860301, 130510109; DNA (cytosine-5)-methyltransferase 3: 108827717, 108827718.
3. S-Adenosyl-L-homocysteine => L-Homocysteine. S-Adenosyl-L-homocysteine + H2O <=> Adenosine + L-Homocysteine (R00192, EC 3.13.2.1). Catalysed by adenosylhomocysteinase: 108805146, 108811901, 108812761, 108822318, 108836201, 108856202, 130498866, 130504124.
4. L-Serine + L-Homocysteine => L-Cystathionine. Reaction R01290. No gene is listed for this step.

Further reactions:
- L-Methionine => Methanethiol. L-Methionine + H2O <=> Methanethiol + Ammonia + 2-Oxobutanoate (R00654, EC 4.4.1.11). Catalysed by methionine-gamma-lyase: 108824080.
- L-Methionine => 4-Methylthio-2-oxobutanoic acid. L-Methionine + Indolepyruvate <=> 4-Methylthio-2-oxobutanoic acid + L-Tryptophan (R12055, EC 2.6.1.-). Catalysed by aromatic aminotransferase: 108815486, 108836746, 108842544.
- S-Adenosyl-L-methionine => Nicotianamine + 5'-Methylthioadenosine. 3 S-Adenosyl-L-methionine <=> 3 5'-Methylthioadenosine + Nicotianamine (R00075, EC 2.5.1.43). Catalysed by nicotianamine synthase: 108816722, 108840442, 108841297, 108843450, 108844640, 108845407, 108850421, 108860857, 130507416.
- 1,2-Dihydroxy-5-(methylthio)pent-1-en-3-one => 3-(Methylthio)propanoate. 1,2-Dihydroxy-5-(methylthio)pent-1-en-3-one + Oxygen <=> 3-(Methylthio)propanoate + Formate + CO (R07363, EC 1.13.11.53). Catalysed by 1,2-dihydroxy-3-keto-5-methylthiopentene dioxygenase: 108828440, 108842750, 108842751.
- L-Homocysteine => L-Methionine. S-Methyl-L-methionine + L-Homocysteine <=> 2 L-Methionine (R11063, EC 2.1.1.10). Catalysed by homocysteine S-methyltransferase: 108830539, 108833428, 108857084.
- O-Acetyl-L-homoserine => L-Homocysteine. O-Acetyl-L-homoserine + Thiosulfate + Thioredoxin + H+ <=> L-Homocysteine + Sulfite + Thioredoxin disulfide + Acetate (R02026). Catalysed by cystathionine gamma-synthase: 108805200, 108816558, 108859429.
- O-Acetyl-L-homoserine => L-Cystathionine. O-Acetyl-L-homoserine + L-Cysteine <=> L-Cystathionine + Acetate (R03217, EC 2.5.1.48). Catalysed by cystathionine gamma-synthase: 108805200, 108816558, 108859429.
- O-Succinyl-L-homoserine => 2-Oxobutanoate. O-Succinyl-L-homoserine + H2O <=> 2-Oxobutanoate + Succinate + Ammonia (R00999, EC 2.5.1.48). Catalysed by cystathionine gamma-synthase: 108805200, 108816558, 108859429.
- 2-Oxobutanoate <=> (S)-2-Aminobutanoate. (S)-2-Aminobutanoate + 2-Oxoglutarate <=> 2-Oxobutanoate + L-Glutamate (R10991, EC 2.6.1.42). Catalysed by branched-chain amino acid aminotransferase: 108805860, 108806231, 108812530, 108813098, 108821294, 108832830, 108840698, 108843574, 108853095, 108862402, 130494332.
- (S)-2-Aminobutanoate => gamma-L-Glutamyl-L-2-aminobutyrate. ATP + L-Glutamate + (S)-2-Aminobutanoate <=> ADP + Orthophosphate + gamma-L-Glutamyl-L-2-aminobutyrate (R10993, EC 6.3.2.2). Catalysed by glutamate---cysteine ligase: 108843122, 108848743, 108852473.
- gamma-L-Glutamyl-L-2-aminobutyrate => Ophthalmate. ATP + gamma-L-Glutamyl-L-2-aminobutyrate + Glycine <=> ADP + Orthophosphate + Ophthalmate (R10994, EC 6.3.2.3). Catalysed by glutathione synthase: 108827950, 108848538.
- 2-Oxobutanoate <=> (S)-2-Aminobutanoate. L-Alanine + 2-Oxobutanoate <=> Pyruvate + (S)-2-Aminobutanoate (R10992, EC 2.6.1.44). Catalysed by alanine-glyoxylate transaminase / (R)-3-amino-2-methylpropionate-pyruvate transaminase: 108813138, 108818792, 108839753, 108844445, 108844499, 108852529, 108859075, 130498309, 130504118, 130507642, 130508310, 130509241.
- O-Succinyl-L-homoserine => L-Homocysteine. O-Succinyl-L-homoserine + Hydrogen sulfide <=> L-Homocysteine + Succinate (R01288, EC 2.5.1.48). Catalysed by cystathionine gamma-synthase: 108805200, 108816558, 108859429.
- L-Cysteine <=> Pyruvate. L-Cysteine + H2O <=> Hydrogen sulfide + Pyruvate + Ammonia (R00782, EC 4.4.1.13, 4.4.1.28). Catalysed by cysteine-S-conjugate beta-lyase: 108831221, 130511770; L-cysteine desulfhydrase: 108833893, 108854538.
- 3-Sulfino-L-alanine => 3-Sulfinylpyruvate. 3-Sulfino-L-alanine + 2-Oxoglutarate <=> 3-Sulfinylpyruvate + L-Glutamate (R02619, EC 2.6.1.1). Catalysed by aspartate aminotransferase, chloroplastic: 108832765, 108841249, 108849952; aspartate aminotransferase, cytoplasmic: 108814416, 108826346, 108827901, 108843465, 108862339; aspartate aminotransferase, mitochondrial: 108813306, 108848561.
- Mercaptopyruvate => 3-Mercaptolactate. 3-Mercaptolactate + NAD+ <=> Mercaptopyruvate + NADH + H+ (R03104, EC 1.1.1.27). Catalysed by L-lactate dehydrogenase: 108840665, 108848827, 108853003.
- Mercaptopyruvate => Pyruvate. Mercaptopyruvate + Thioredoxin <=> Hydrogen sulfide + Pyruvate + Thioredoxin disulfide (R03105, EC 2.8.1.2). Catalysed by thiosulfate/3-mercaptopyruvate sulfurtransferase: 108814582, 108823608, 108824092.
- L-Cysteine <=> Mercaptopyruvate. L-Cysteine + 2-Oxoglutarate <=> Mercaptopyruvate + Glutamate (R00896, EC 2.6.1.1). Catalysed by aspartate aminotransferase, chloroplastic: 108832765, 108841249, 108849952; aspartate aminotransferase, cytoplasmic: 108814416, 108826346, 108827901, 108843465, 108862339; aspartate aminotransferase, mitochondrial: 108813306, 108848561.
- L-Cysteate <=> 3-Sulfopyruvate. L-Cysteate + 2-Oxoglutarate <=> 3-Sulfopyruvate + L-Glutamate (R02433, EC 2.6.1.1). Catalysed by aspartate aminotransferase, chloroplastic: 108832765, 108841249, 108849952; aspartate aminotransferase, cytoplasmic: 108814416, 108826346, 108827901, 108843465, 108862339; aspartate aminotransferase, mitochondrial: 108813306, 108848561.
- D-Cysteine => Pyruvate. D-Cysteine + H2O <=> Hydrogen sulfide + Ammonia + Pyruvate (R01874, EC 4.4.1.15). Catalysed by D-cysteine desulfhydrase: 108813818, 108851673.
- L-Cystine => Thiocysteine. L-Cystine + H2O <=> Pyruvate + Ammonia + Thiocysteine (R02408, EC 4.4.1.13, 4.4.1.35). Catalysed by cysteine-S-conjugate beta-lyase: 108831221, 130511770; L-cystine beta-lyase: 108821536.
- O-Phospho-L-serine <=> 3-Phosphonooxypyruvate. O-Phospho-L-serine + 2-Oxoglutarate <=> 3-Phosphonooxypyruvate + L-Glutamate (R04173, EC 2.6.1.52). Catalysed by phosphoserine aminotransferase: 108819320, 108821612, 108828739.
- 3-Phosphonooxypyruvate <=> 3-Phospho-D-glycerate. 3-Phospho-D-glycerate + NAD+ <=> 3-Phosphonooxypyruvate + NADH + H+ (R01513, EC 1.1.1.95). Catalysed by D-3-phosphoglycerate dehydrogenase / 2-oxoglutarate reductase: 108822279, 108822631, 108842924, 108855168, 108857706, 108863595, 130499217, 130501395.
- O-Phospho-L-serine => L-Cysteine. O-Phospho-L-serine + Hydrogen sulfide <=> L-Cysteine + Orthophosphate (R07274, EC 2.5.1.47). Catalysed by cysteine synthase: 108805389, 108810348, 108820082, 108823519, 108827680, 108830500, 108834645, 108834941, 108835881, 108841880, 108848483, 108854213, 108861860, 108861861, 130494575.
- O-Acetyl-L-serine => S-Sulfo-L-cysteine. O-Acetyl-L-serine + Thiosulfate <=> S-Sulfo-L-cysteine + Acetate (R03132, EC 2.5.1.144). Catalysed by S-sulfo-L-cysteine synthase (O-acetyl-L-serine-dependent): 108812706, 108835349.
- (2R)-3-Sulfolactate <=> 3-Sulfopyruvate. (2R)-3-Sulfolactate + NAD+ <=> 3-Sulfopyruvate + NADH + H+ (R07136, EC 1.1.1.37). Catalysed by malate dehydrogenase: 108819428, 108828185, 108828327, 108832452, 108858754, 108858764, 130505786; malate dehydrogenase: 108813294, 108818532, 108822930, 108833761, 108842356, 108855905, 108859076.

Compounds on the reference map, across all species:
S-Adenosyl-L-methionine; S-Adenosyl-L-homocysteine; Pyruvate; L-Alanine; L-Aspartate; Glutathione; Sulfate; L-Serine; L-Methionine; Sulfite; L-Cysteine; 2-Oxobutanoate; L-Homocysteine; 5'-Methylthioadenosine; 3-Phospho-D-glycerate; L-Homoserine; Hydrogen sulfide; Methanethiol; L-Aspartate 4-semialdehyde; L-Cystine; L-Cysteate; 3-Sulfino-L-alanine; D-Cysteine; Mercaptopyruvate; O-Acetyl-L-serine; O-Phospho-L-serine; O-Acetyl-L-homoserine; O-Phospho-L-homoserine; O-Succinyl-L-homoserine; S-Adenosylmethioninamine; 4-Methylthio-2-oxobutanoic acid; 1-Aminocyclopropane-1-carboxylate; L-Homocystine; Thiocysteine; Dehydroalanine; L-Cystathionine; (S)-2-Aminobutanoate; L-Methionine S-oxide; 4-Phospho-L-aspartate; 5-Methylthio-D-ribose; N-Formylmethionine; 3-Phosphonooxypyruvate; S-Inosyl-L-homocysteine; S-Ribosyl-L-homocysteine; S-Methyl-5-thio-D-ribose 1-phosphate; S-Methyl-5-thio-D-ribulose 1-phosphate; Nicotianamine; Aminoacyl-L-methionine; S-Glutathionyl-L-cysteine; 3-Sulfinylpyruvate; 3-Sulfopyruvate; 3-Mercaptolactate; S-Sulfo-L-cysteine; Ethylene; 3-(Methylthio)propanoate; Sulfur dioxide; 1-Deoxy-D-xylulose 5-phosphate; HSO3-; (S)-3-Sulfolactate; (2R)-3-Sulfolactate; 1,2-Dihydroxy-5-(methylthio)pent-1-en-3-one; 2,3-Diketo-5-methylthiopentyl-1-phosphate; 2-Hydroxy-3-keto-5-methylthiopentenyl-1-phosphate; N-Acyl-L-homoserine lactone; 5'-S-Methyl-5'-thioinosine; gamma-L-Glutamyl-L-2-aminobutyrate; Ophthalmate; S-Methyl-1-thio-D-xylulose 5-phosphate

Modules complete in this genome:
- Cysteine biosynthesis, serine => cysteine (M00021)
- Ethylene biosynthesis, methionine => ethylene (M00368)
- Methionine salvage pathway (M00034)
- Methionine biosynthesis, aspartate => homoserine => methionine (M00017)

Related pathways:
- Glycolysis / Gluconeogenesis; Alanine, aspartate and glutamate metabolism; Glycine, serine and threonine metabolism; Valine, leucine and isoleucine biosynthesis; Taurine and hypotaurine metabolism; Glutathione metabolism; Pyruvate metabolism; Propanoate metabolism; Pantothenate and CoA biosynthesis; Terpenoid backbone biosynthesis; Sulfur metabolism
